Acetoin degradation in Parafrankia irregularis

Class: Ketone degradation. Proteins placed by automatic annotation (unreviewed entries).

Other members. Genes: Ga0074812_105243 (A0A0S4QJ57)
